A KEGG organism pathway
Organism: Drosophila virilis (Eukaryotes > Animals > Insects > Diptera)
Projected from a reference pathway through KEGG orthologs, so not all of it need apply to this organism.

Reactions:
- 2-Oxo-3-hydroxy-4-phosphobutanoate <=> O-Phospho-4-hydroxy-L-threonine. O-Phospho-4-hydroxy-L-threonine + 2-Oxoglutarate <=> 2-Oxo-3-hydroxy-4-phosphobutanoate + L-Glutamate (R05085, EC 2.6.1.52). Catalysed by phosphoserine aminotransferase: 6634962.
- Pyridoxine phosphate => Pyridoxal phosphate. Pyridoxine phosphate + Oxygen <=> Hydrogen peroxide + Pyridoxal phosphate (R00278, EC 1.4.3.5). Catalysed by pyridoxamine 5'-phosphate oxidase: sgll (6632739).
- Pyridoxal => Pyridoxal phosphate. ATP + Pyridoxal <=> ADP + Pyridoxal phosphate (R00174, EC 2.7.1.35). Catalysed by pyridoxine kinase: Pdxk (6622863).
- Pyridoxal phosphate => Pyridoxal. Pyridoxal phosphate + H2O <=> Pyridoxal + Orthophosphate (R00173, EC 3.1.3.74). Catalysed by pyridoxal phosphate phosphatase PHOSPHO2: 6634543.
- Pyridoxine <=> Pyridoxal. Pyridoxine + Oxygen <=> Pyridoxal + Hydrogen peroxide (R01711, EC 1.4.3.5). Catalysed by pyridoxamine 5'-phosphate oxidase: sgll.
- Pyridoxine => Pyridoxine phosphate. ATP + Pyridoxine <=> ADP + Pyridoxine phosphate (R01909, EC 2.7.1.35). Catalysed by pyridoxine kinase: Pdxk.
- Pyridoxine phosphate => Pyridoxine. Pyridoxine + Orthophosphate <=> Pyridoxine phosphate + H2O (R01911, EC 3.1.3.74). Catalysed by pyridoxal phosphate phosphatase PHOSPHO2: 6634543.
- Pyridoxamine phosphate => Pyridoxal phosphate. Pyridoxamine phosphate + H2O + Oxygen <=> Pyridoxal phosphate + Ammonia + Hydrogen peroxide (R00277, EC 1.4.3.5). Catalysed by pyridoxamine 5'-phosphate oxidase: sgll.
- Pyridoxamine <=> Pyridoxal. Pyridoxamine + H2O + Oxygen <=> Pyridoxal + Ammonia + Hydrogen peroxide (R01710, EC 1.4.3.5). Catalysed by pyridoxamine 5'-phosphate oxidase: sgll.
- Pyridoxamine => Pyridoxamine phosphate. ATP + Pyridoxamine <=> ADP + Pyridoxamine phosphate (R02493, EC 2.7.1.35). Catalysed by pyridoxine kinase: Pdxk.
- Pyridoxamine phosphate => Pyridoxamine. Pyridoxamine + Orthophosphate <=> Pyridoxamine phosphate + H2O (R02494, EC 3.1.3.74). Catalysed by pyridoxal phosphate phosphatase PHOSPHO2: 6634543.

This pathway is Vitamin B6 metabolism - Drosophila virilis.
KEGG pathway dvi00750
Class: Metabolism > Metabolism of cofactors and vitamins
